# Sulfur metabolism - Peptacetobacter hiranonis
KEGG pathway phx00920
Organism: Peptacetobacter hiranonis (Prokaryotes > Bacteria > Clostridia > Peptacetobacter)
Genes are placed on KEGG's reference pathway by orthology. The organism may not use every step.
Class: Metabolism > Energy metabolism

## Cysteine biosynthesis, serine => cysteine (module M00021, complete in this genome)
1) L-Serine => O-Acetyl-L-serine. L-Serine + Acetyl-CoA <=> O-Acetyl-L-serine + CoA (R00586, EC 2.3.1.30). Catalysed by serine O-acetyltransferase: cysE (KGNDJEFE_02180).
2) O-Acetyl-L-serine + Hydrogen sulfide => L-Cysteine. O-Acetyl-L-serine + Hydrogen sulfide <=> L-Cysteine + Acetate (R00897, EC 2.5.1.47). Catalysed by cysteine synthase: cysK (KGNDJEFE_02179).

## Further reactions
- 3'-Phosphoadenylyl sulfate => Adenylyl sulfate. 3'-Phosphoadenylyl sulfate + H2O <=> Adenylyl sulfate + Orthophosphate (R00508, EC 3.1.3.7). Catalysed by bifunctional oligoribonuclease and PAP phosphatase NrnA: nrnA (KGNDJEFE_01484).
- Thiosulfate => Sulfite. Thiosulfate + Cyanide ion <=> Sulfite + Thiocyanate (R01931, EC 2.8.1.1). Catalysed by thiosulfate/3-mercaptopyruvate sulfurtransferase: sseB (KGNDJEFE_01418).
- L-Homoserine => O-Succinyl-L-homoserine. Succinyl-CoA + L-Homoserine <=> CoA + O-Succinyl-L-homoserine (R01777, EC 2.3.1.46). Catalysed by homoserine O-succinyltransferase/O-acetyltransferase: metA (KGNDJEFE_00193).

## Modules complete in this genome
- Cysteine biosynthesis, serine => cysteine (M00021)
